Oxidative phosphorylation in Plasticicumulans acidivorans

Class: Energy metabolism. Proteins placed by automatic annotation (unreviewed entries).

Member: cytochrome-c oxidase (EC 7.1.1.9). Genes: C7443_105132 (A0A317MVB1), C7443_105123 (A0A317MVG6), C7443_102346 (A0A317MYS8)
  4 Fe(II)-[cytochrome c] + O2 + 8 H(+)(in) = 4 Fe(III)-[cytochrome c] + 2 H2O + 4 H(+)(out) [RHEA:11436]
Other members. Genes: C7443_105135 (A0A317MUV8), C7443_102349 (A0A317N3H1)
